PpGpp biosynthesis in Granulicatella adiacens ATCC 49175

Class: Purine metabolism. Proteins placed by automatic annotation (unreviewed entries).

Sub-pathway: ppGpp from GTP
Step 1 of 2: GTP diphosphokinase (EC 2.7.6.5). Genes: relA2 (HMPREF0444_0335, C8NEJ0)
  GTP + ATP = guanosine 3'-diphosphate 5'-triphosphate + AMP [RHEA:22088]

Not placed at a step:
Other members. Genes: relA (HMPREF0444_0220, C8NE75)
